Cagra.9562s0001 targets (part 3 of 3)
Capsella grandiflora, PlantRegMap

Method: promoter scan with the factor's binding motif, no further support

Genes with the motif in their promoter, continued:
Cagra.8586s0001 Cagra.3981s0006 Cagra.5224s0004 Cagra.0799s0075 Cagra.0202s0003 Cagra.0764s0007 Cagra.1695s0019 Cagra.5905s0002 Cagra.2935s0021 Cagra.4006s0026 Cagra.0090s0024 Cagra.0878s0006 Cagra.1642s0006 Cagra.0084s0087 Cagra.6181s0003 Cagra.2848s0051 Cagra.0179s0011 Cagra.1671s0231 Cagra.1225s0020 Cagra.10427s0010 Cagra.0463s0004 Cagra.7865s0007 Cagra.2252s0017 Cagra.0542s0039 Cagra.0301s0102
Cagra.0053s0031 Cagra.2281s0020 Cagra.0050s0038 Cagra.10427s0035 Cagra.3467s0010 Cagra.2007s0029 Cagra.6777s0013 Cagra.1424s0005 Cagra.1268s0049 Cagra.0926s0122 Cagra.3527s0057 Cagra.2374s0024 Cagra.1968s0111 Cagra.6181s0002 Cagra.6034s0002 Cagra.1968s0084 Cagra.9566s0003 Cagra.0104s0027 Cagra.0897s0071 Cagra.0301s0028 Cagra.11298s0004 Cagra.1517s0005 Cagra.0202s0055 Cagra.23828s0001 Cagra.1671s0073
Cagra.0402s0056 Cagra.23907s0003 Cagra.0799s0050 Cagra.1418s0003 Cagra.1013s0058 Cagra.6197s0014 Cagra.5641s0010 Cagra.5647s0025 Cagra.2489s0007 Cagra.0568s0241 Cagra.0381s0011 Cagra.1517s0003 Cagra.7526s0016 Cagra.0993s0075 Cagra.1561s0054 Cagra.4091s0012 Cagra.8545s0002 Cagra.0844s0012 Cagra.3517s0038 Cagra.8005s0018 Cagra.0993s0021 Cagra.1043s0009 Cagra.1131s0018 Cagra.5146s0002 Cagra.5641s0064
Cagra.0551s0009 Cagra.2506s0001 Cagra.0342s0027 Cagra.0026s0007 Cagra.1080s0006 Cagra.2097s0033 Cagra.0853s0008 Cagra.5118s0047 Cagra.2097s0002 Cagra.3930s0001 Cagra.2306s0012 Cagra.0003s0001 Cagra.0202s0018 Cagra.0736s0026 Cagra.13389s0020 Cagra.7504s0001 Cagra.2925s0045 Cagra.2381s0021 Cagra.9380s0003 Cagra.2098s0034 Cagra.1597s0001 Cagra.1725s0002 Cagra.0629s0024 Cagra.0799s0022 Cagra.11502s0004
Cagra.6254s0014 Cagra.1189s0048 Cagra.2991s0058 Cagra.14689s0001 Cagra.2826s0008 Cagra.1535s0021 Cagra.3706s0005 Cagra.0888s0029 Cagra.4082s0024 Cagra.1561s0026 Cagra.2412s0002 Cagra.0613s0011 Cagra.0551s0026 Cagra.4505s0001 Cagra.1655s0059 Cagra.0202s0057 Cagra.1383s0045 Cagra.2897s0002 Cagra.9017s0005 Cagra.2192s0004 Cagra.4268s0003 Cagra.1671s0246 Cagra.0612s0051 Cagra.0917s0081 Cagra.1085s0043
Cagra.0268s0012 Cagra.19576s0002 Cagra.13365s0005 Cagra.0352s0035 Cagra.9801s0021 Cagra.4190s0019 Cagra.2238s0067 Cagra.5557s0002 Cagra.1582s0019 Cagra.0891s0049 Cagra.0248s0104 Cagra.1150s0014 Cagra.6165s0003 Cagra.12076s0009 Cagra.1305s0032 Cagra.0104s0004 Cagra.0301s0070 Cagra.2471s0010 Cagra.9172s0001 Cagra.0612s0060 Cagra.0562s0045 Cagra.4395s0145 Cagra.3467s0031 Cagra.29743s0001 Cagra.0450s0035
Cagra.1317s0060 Cagra.0891s0059 Cagra.1033s0016 Cagra.0050s0084 Cagra.0635s0041 Cagra.2026s0002 Cagra.1383s0001 Cagra.13389s0017 Cagra.1424s0001 Cagra.1504s0022 Cagra.2197s0028 Cagra.24395s0003 Cagra.23502s0003 Cagra.1194s0013 Cagra.0716s0089 Cagra.0026s0067 Cagra.17899s0006 Cagra.4714s0004 Cagra.2418s0011 Cagra.1262s0011 Cagra.0575s0002 Cagra.0578s0066 Cagra.0683s0014 Cagra.1696s0054 Cagra.10834s0005
Cagra.0133s0109 Cagra.0686s0027 Cagra.5172s0003 Cagra.7487s0002 Cagra.1360s0001 Cagra.1696s0050 Cagra.1696s0003 Cagra.6722s0004 Cagra.2968s0016 Cagra.20943s0008 Cagra.11220s0006 Cagra.4610s0005 Cagra.0932s0006 Cagra.0925s0036 Cagra.1671s0229 Cagra.1569s0006 Cagra.4396s0025 Cagra.6164s0002 Cagra.2897s0007 Cagra.1415s0013 Cagra.3706s0004 Cagra.4247s0003 Cagra.0664s0070 Cagra.10514s0002 Cagra.3527s0060
Cagra.1508s0031 Cagra.2026s0021 Cagra.1636s0007 Cagra.0402s0059 Cagra.0701s0027 Cagra.0202s0046 Cagra.2261s0006 Cagra.1226s0032 Cagra.5497s0002 Cagra.1671s0398 Cagra.2129s0015 Cagra.0133s0003 Cagra.2027s0009 Cagra.2350s0091 Cagra.0434s0014 Cagra.0007s0039 Cagra.2438s0019 Cagra.0202s0035 Cagra.0736s0035 Cagra.2369s0005 Cagra.2805s0002 Cagra.5392s0006 Cagra.5017s0002 Cagra.4894s0032 Cagra.0268s0011
Cagra.6925s0002 Cagra.17269s0001 Cagra.0417s0018 Cagra.1968s0045 Cagra.0068s0016 Cagra.3957s0013 Cagra.0334s0026 Cagra.1707s0011 Cagra.4222s0004 Cagra.8551s0005 Cagra.0114s0002 Cagra.5118s0004 Cagra.2515s0004 Cagra.7974s0008 Cagra.7247s0003 Cagra.0906s0021 Cagra.1365s0047 Cagra.2238s0066 Cagra.0147s0064 Cagra.4441s0002 Cagra.1777s0009 Cagra.1772s0023 Cagra.0568s0091 Cagra.1415s0007 Cagra.23807s0001
Cagra.5627s0004 Cagra.2236s0034 Cagra.1268s0025 Cagra.9801s0012 Cagra.0007s0081 Cagra.7254s0009 Cagra.0483s0092 Cagra.3957s0021 Cagra.2625s0004 Cagra.0799s0032 Cagra.0084s0038 Cagra.0342s0043 Cagra.1822s0091 Cagra.1383s0050 Cagra.1569s0002 Cagra.14648s0001 Cagra.0003s0033 Cagra.1671s0009 Cagra.6011s0009 Cagra.21437s0002 Cagra.4170s0002 Cagra.3517s0046 Cagra.1707s0018 Cagra.12929s0003 Cagra.6845s0025
Cagra.0154s0005 Cagra.0096s0041 Cagra.2104s0003 Cagra.0664s0072 Cagra.0686s0022 Cagra.0664s0081 Cagra.15150s0002 Cagra.3501s0076 Cagra.1961s0085 Cagra.1822s0085 Cagra.1671s0386 Cagra.2248s0021 Cagra.2692s0032 Cagra.1517s0035 Cagra.1508s0023 Cagra.16771s0006 Cagra.4622s0003 Cagra.0578s0070 Cagra.1632s0019 Cagra.1671s0185 Cagra.6677s0001 Cagra.12117s0008 Cagra.1613s0002 Cagra.2991s0035 Cagra.1561s0047
Cagra.2654s0004 Cagra.6757s0007 Cagra.2238s0077 Cagra.2104s0020 Cagra.0104s0024 Cagra.0887s0012 Cagra.0566s0012 Cagra.1696s0012 Cagra.0701s0015 Cagra.29689s0001 Cagra.0342s0022 Cagra.4326s0003 Cagra.11163s0001 Cagra.0133s0053 Cagra.0228s0037 Cagra.0664s0062 Cagra.0301s0036 Cagra.4290s0001 Cagra.2864s0004 Cagra.4395s0034 Cagra.1111s0036 Cagra.0096s0068 Cagra.1655s0013 Cagra.0316s0067 Cagra.0448s0016
Cagra.0605s0015 Cagra.0568s0206 Cagra.0133s0032 Cagra.5597s0001 Cagra.6164s0003 Cagra.2197s0030 Cagra.5017s0011 Cagra.14255s0002 Cagra.2637s0009 Cagra.0802s0012 Cagra.0891s0007 Cagra.1629s0073 Cagra.0605s0060 Cagra.1472s0003 Cagra.4239s0003 Cagra.1968s0066 Cagra.3807s0053 Cagra.7242s0005 Cagra.0799s0085 Cagra.6415s0002 Cagra.3217s0005 Cagra.1383s0080 Cagra.10399s0008 Cagra.0050s0040 Cagra.6197s0021
Cagra.1626s0040 Cagra.0909s0006 Cagra.1111s0011 Cagra.0495s0026 Cagra.2515s0037 Cagra.1195s0013 Cagra.6788s0008 Cagra.3413s0003 Cagra.0001s0018 Cagra.0834s0016 Cagra.4686s0011 Cagra.0534s0020 Cagra.2179s0021 Cagra.1535s0018 Cagra.5647s0031 Cagra.0914s0017 Cagra.1004s0004 Cagra.2771s0012 Cagra.6946s0001 Cagra.0635s0035 Cagra.1671s0109 Cagra.0926s0031 Cagra.1671s0046 Cagra.0799s0052 Cagra.5131s0005
Cagra.16435s0013 Cagra.0345s0006 Cagra.0666s0041 Cagra.5224s0005 Cagra.15225s0001 Cagra.0570s0039 Cagra.2519s0037 Cagra.1629s0027 Cagra.10022s0001 Cagra.0352s0034 Cagra.2515s0075 Cagra.0686s0055 Cagra.3793s0006 Cagra.8005s0004 Cagra.1472s0007 Cagra.2179s0019 Cagra.1365s0053 Cagra.7090s0002 Cagra.1310s0009 Cagra.0562s0009 Cagra.3126s0006 Cagra.3166s0035 Cagra.0531s0011 Cagra.1262s0010 Cagra.18315s0005
Cagra.4396s0009 Cagra.1226s0097 Cagra.0154s0040 Cagra.4491s0014 Cagra.2374s0031 Cagra.2175s0006 Cagra.0133s0007 Cagra.6942s0001 Cagra.0007s0023 Cagra.0202s0068 Cagra.1952s0023 Cagra.4395s0155 Cagra.22732s0001 Cagra.5575s0009 Cagra.1043s0025 Cagra.2793s0008 Cagra.0568s0144 Cagra.15036s0059 Cagra.0096s0054 Cagra.0897s0053 Cagra.1957s0010 Cagra.3501s0107 Cagra.0248s0116 Cagra.3126s0019 Cagra.2848s0066
Cagra.0534s0049 Cagra.26677s0001 Cagra.7167s0006 Cagra.1772s0012 Cagra.1508s0065 Cagra.0629s0012 Cagra.1383s0041 Cagra.0402s0010 Cagra.6952s0004 Cagra.0147s0030 Cagra.6943s0017 Cagra.0664s0047 Cagra.20893s0002 Cagra.2925s0002 Cagra.0104s0007 Cagra.0534s0005 Cagra.0248s0017 Cagra.5341s0003 Cagra.3675s0005 Cagra.4031s0001 Cagra.0860s0002 Cagra.2848s0058 Cagra.3706s0025 Cagra.11546s0014 Cagra.3501s0004
Cagra.4354s0027 Cagra.1517s0023 Cagra.0380s0009 Cagra.23907s0015 Cagra.2906s0001 Cagra.4348s0011 Cagra.3793s0007 Cagra.3823s0012 Cagra.1111s0034 Cagra.0026s0042 Cagra.0483s0075 Cagra.3527s0067 Cagra.1968s0108 Cagra.4395s0062 Cagra.0487s0021 Cagra.0248s0126 Cagra.1838s0047 Cagra.0993s0012 Cagra.3418s0012 Cagra.0566s0014 Cagra.18121s0010 Cagra.0448s0032 Cagra.15822s0002 Cagra.10304s0011 Cagra.0007s0028
Cagra.5627s0001 Cagra.2350s0053 Cagra.1618s0001 Cagra.5414s0057 Cagra.0805s0018 Cagra.1671s0174 Cagra.2117s0034 Cagra.2897s0003 Cagra.2171s0016 Cagra.1772s0011 Cagra.1085s0003 Cagra.0410s0009 Cagra.1268s0033 Cagra.2243s0005 Cagra.1569s0018 Cagra.2007s0049 Cagra.2104s0007 Cagra.1508s0100 Cagra.3545s0008 Cagra.9801s0003 Cagra.1671s0362 Cagra.1632s0014 Cagra.0622s0007 Cagra.11446s0004 Cagra.1671s0017
Cagra.16136s0003 Cagra.15036s0034 Cagra.3641s0015 Cagra.7055s0005 Cagra.1917s0001 Cagra.3745s0002 Cagra.4538s0001 Cagra.3356s0041 Cagra.0149s0013 Cagra.0402s0082 Cagra.1981s0022 Cagra.1629s0066 Cagra.10840s0027 Cagra.0897s0059 Cagra.2235s0032 Cagra.2175s0013 Cagra.1390s0017 Cagra.3474s0010 Cagra.10277s0007 Cagra.0084s0035 Cagra.0799s0073 Cagra.1427s0007 Cagra.1671s0349 Cagra.5118s0025 Cagra.1194s0039
Cagra.0897s0032 Cagra.17899s0002 Cagra.18121s0005 Cagra.6857s0005 Cagra.0860s0033 Cagra.3364s0010 Cagra.5647s0059 Cagra.0562s0001 Cagra.7793s0007 Cagra.1504s0049 Cagra.2171s0009 Cagra.2230s0004 Cagra.1597s0005 Cagra.0946s0021 Cagra.0645s0028 Cagra.19171s0003 Cagra.10510s0005 Cagra.0567s0017 Cagra.2826s0010 Cagra.2694s0001 Cagra.1968s0147 Cagra.0686s0084 Cagra.13578s0002 Cagra.6307s0002 Cagra.5647s0022
Cagra.1626s0032 Cagra.1655s0008 Cagra.0154s0035 Cagra.3802s0007 Cagra.5249s0002 Cagra.2481s0020 Cagra.0495s0070 Cagra.7028s0002 Cagra.1517s0011 Cagra.0796s0014 Cagra.1383s0027 Cagra.2179s0055 Cagra.4610s0001 Cagra.3696s0010 Cagra.5494s0015 Cagra.2238s0068 Cagra.4153s0004 Cagra.4686s0013 Cagra.10510s0006 Cagra.0537s0019 Cagra.1671s0181 Cagra.0077s0013 Cagra.0380s0033 Cagra.0824s0116 Cagra.11902s0001
Cagra.1757s0019 Cagra.2098s0079 Cagra.7254s0015 Cagra.4011s0004 Cagra.28542s0001 Cagra.2374s0047 Cagra.2252s0014 Cagra.0501s0004 Cagra.0316s0030 Cagra.0147s0031 Cagra.0345s0007 Cagra.1777s0033 Cagra.0622s0008 Cagra.1629s0015 Cagra.1261s0025 Cagra.0430s0036 Cagra.11658s0005 Cagra.2007s0045 Cagra.0430s0024 Cagra.1961s0045 Cagra.6622s0014 Cagra.10175s0006 Cagra.0844s0025 Cagra.3527s0016 Cagra.8164s0011
Cagra.14421s0003 Cagra.0050s0094 Cagra.1317s0009 Cagra.2346s0020 Cagra.0769s0014 Cagra.9801s0010 Cagra.14571s0008 Cagra.1427s0009 Cagra.4003s0035 Cagra.0751s0030 Cagra.2350s0085 Cagra.2207s0002 Cagra.29550s0001 Cagra.9128s0005 Cagra.0147s0039 Cagra.2519s0052 Cagra.3434s0001 Cagra.0897s0040 Cagra.3501s0133 Cagra.0996s0001 Cagra.1383s0061 Cagra.2240s0041 Cagra.9501s0005 Cagra.4395s0152 Cagra.25895s0002
Cagra.0888s0013 Cagra.1822s0018 Cagra.5163s0015 Cagra.0050s0002 Cagra.1508s0066 Cagra.2637s0004 Cagra.0805s0016 Cagra.0596s0050 Cagra.0050s0075 Cagra.1658s0008 Cagra.2238s0057 Cagra.6011s0021 Cagra.2481s0003 Cagra.8632s0015 Cagra.7254s0007 Cagra.11446s0002 Cagra.8568s0004 Cagra.1725s0134 Cagra.0380s0041 Cagra.0807s0008 Cagra.0993s0106 Cagra.24333s0001 Cagra.24333s0007 Cagra.0316s0003 Cagra.0050s0066
Cagra.2776s0008 Cagra.8632s0009 Cagra.1637s0004 Cagra.3356s0087 Cagra.1194s0063 Cagra.1201s0002 Cagra.4093s0021 Cagra.3166s0042 Cagra.0493s0001 Cagra.3086s0004 Cagra.0483s0050 Cagra.2197s0011 Cagra.5641s0067 Cagra.0622s0003 Cagra.2515s0024 Cagra.4290s0003 Cagra.1189s0024 Cagra.25917s0009 Cagra.1365s0020 Cagra.16778s0004 Cagra.0802s0013 Cagra.0345s0005 Cagra.1317s0036 Cagra.0568s0149 Cagra.0578s0076
Cagra.3132s0027 Cagra.5118s0013 Cagra.12591s0001 Cagra.6777s0010 Cagra.2350s0009 Cagra.0381s0007 Cagra.4396s0008 Cagra.4290s0002 Cagra.1671s0119 Cagra.0943s0007 Cagra.0926s0035 Cagra.0716s0030 Cagra.0114s0005 Cagra.1725s0105 Cagra.1629s0023 Cagra.0228s0012 Cagra.0062s0039 Cagra.6400s0007 Cagra.1655s0009 Cagra.4063s0006 Cagra.0569s0018 Cagra.0891s0003 Cagra.1671s0303 Cagra.0053s0018 Cagra.0248s0034
Cagra.0056s0020 Cagra.0712s0036 Cagra.1226s0012 Cagra.2848s0007 Cagra.1725s0010 Cagra.14450s0001 Cagra.1225s0083 Cagra.5996s0004 Cagra.0834s0055 Cagra.0050s0136 Cagra.2991s0036 Cagra.3501s0071 Cagra.2350s0056 Cagra.0007s0032 Cagra.2129s0001 Cagra.9568s0008 Cagra.7484s0003 Cagra.1671s0193 Cagra.1671s0366 Cagra.10445s0017 Cagra.2117s0021 Cagra.1671s0013 Cagra.10917s0001 Cagra.11896s0001 Cagra.1822s0072
Cagra.1981s0032 Cagra.0380s0060 Cagra.1714s0009 Cagra.6304s0003 Cagra.3356s0040 Cagra.3373s0027 Cagra.0897s0014 Cagra.4331s0001 Cagra.0839s0001 Cagra.1822s0007 Cagra.0622s0009 Cagra.0050s0046 Cagra.3823s0006 Cagra.0888s0006 Cagra.0301s0111 Cagra.4003s0017 Cagra.1595s0031 Cagra.1670s0009 Cagra.1301s0016 Cagra.6652s0006 Cagra.1517s0039 Cagra.0824s0019 Cagra.0701s0013 Cagra.0824s0113 Cagra.3706s0039
Cagra.1670s0016 Cagra.0068s0013 Cagra.0301s0020 Cagra.2350s0093 Cagra.1150s0008 Cagra.18121s0007 Cagra.14741s0001 Cagra.5476s0005 Cagra.3807s0046 Cagra.0878s0009 Cagra.0402s0063 Cagra.0216s0015 Cagra.2784s0003 Cagra.0084s0062 Cagra.1225s0057 Cagra.0993s0085 Cagra.4243s0014 Cagra.0686s0008 Cagra.2519s0041 Cagra.29212s0002 Cagra.1226s0104 Cagra.2236s0015 Cagra.7526s0012 Cagra.0133s0036 Cagra.18121s0016
Cagra.3373s0041 Cagra.0946s0029 Cagra.1725s0039 Cagra.1671s0327 Cagra.9536s0023 Cagra.2653s0001 Cagra.1110s0012 Cagra.0133s0037 Cagra.27427s0002 Cagra.0568s0114 Cagra.10290s0005 Cagra.3467s0056 Cagra.4395s0029 Cagra.11359s0002 Cagra.0736s0030 Cagra.3356s0056 Cagra.12328s0001 Cagra.0248s0050 Cagra.0799s0009 Cagra.0064s0002 Cagra.1225s0110 Cagra.3782s0024 Cagra.4354s0001 Cagra.4031s0005 Cagra.0050s0063
Cagra.9553s0010 Cagra.20690s0001 Cagra.0573s0001 Cagra.5641s0052 Cagra.3866s0001 Cagra.1725s0031 Cagra.1561s0067 Cagra.0666s0004 Cagra.0917s0028 Cagra.1317s0044 Cagra.1968s0133 Cagra.2117s0035 Cagra.0483s0066 Cagra.16435s0003 Cagra.0301s0059 Cagra.0876s0032 Cagra.0450s0026 Cagra.1636s0012 Cagra.2625s0007 Cagra.2093s0006 Cagra.6357s0008 Cagra.8287s0002 Cagra.1549s0004 Cagra.1013s0020 Cagra.0686s0024
Cagra.2692s0035 Cagra.2961s0046 Cagra.2438s0025 Cagra.25274s0001 Cagra.0853s0002 Cagra.7999s0006 Cagra.1268s0056 Cagra.0380s0067 Cagra.13886s0002 Cagra.0316s0068 Cagra.21659s0001 Cagra.1742s0019 Cagra.21548s0003 Cagra.1508s0151 Cagra.4395s0016 Cagra.0851s0002 Cagra.1725s0108 Cagra.4396s0040 Cagra.0551s0048 Cagra.0050s0001 Cagra.3807s0048 Cagra.1561s0040 Cagra.6170s0019 Cagra.2438s0003 Cagra.25917s0006
Cagra.1225s0070 Cagra.6594s0014 Cagra.0562s0030 Cagra.4909s0045 Cagra.15036s0051 Cagra.1917s0022 Cagra.0568s0008 Cagra.2761s0001 Cagra.1008s0005 Cagra.1036s0053 Cagra.0844s0004 Cagra.14921s0001 Cagra.3501s0165 Cagra.0993s0056 Cagra.1714s0005 Cagra.10303s0002 Cagra.0248s0114 Cagra.0834s0058 Cagra.6160s0015 Cagra.0133s0120 Cagra.2350s0032 Cagra.0799s0111 Cagra.0084s0074 Cagra.0228s0024 Cagra.5070s0010
Cagra.7793s0005 Cagra.14900s0001 Cagra.0096s0022 Cagra.1226s0068 Cagra.2252s0019 Cagra.1361s0011 Cagra.1968s0102 Cagra.1415s0002 Cagra.5072s0001 Cagra.1968s0117 Cagra.2991s0038 Cagra.4085s0004 Cagra.10427s0026 Cagra.1636s0005 Cagra.3519s0001 Cagra.15822s0013 Cagra.0084s0080 Cagra.0796s0009 Cagra.0454s0002 Cagra.2104s0023 Cagra.1451s0013 Cagra.1671s0056 Cagra.6594s0008 Cagra.0635s0040 Cagra.5647s0026
Cagra.4395s0046 Cagra.6368s0004 Cagra.4003s0021 Cagra.1150s0010 Cagra.3132s0008 Cagra.0448s0035 Cagra.2826s0012 Cagra.0558s0003 Cagra.4399s0008 Cagra.0007s0010 Cagra.15036s0010 Cagra.0993s0055 Cagra.1725s0056 Cagra.0434s0043 Cagra.3501s0034 Cagra.4395s0097 Cagra.0007s0068 Cagra.4610s0002 Cagra.2374s0043 Cagra.0824s0114 Cagra.3373s0039 Cagra.0483s0067 Cagra.1671s0359 Cagra.1383s0030 Cagra.24612s0001
Cagra.0605s0047 Cagra.2306s0021 Cagra.5905s0007 Cagra.7352s0009 Cagra.3706s0034 Cagra.20869s0001 Cagra.2989s0002 Cagra.2097s0022 Cagra.6254s0033 Cagra.0643s0001 Cagra.1917s0023 Cagra.3356s0028 Cagra.1158s0006 Cagra.0686s0028 Cagra.5323s0007 Cagra.2315s0010 Cagra.10348s0003 Cagra.1125s0018 Cagra.1968s0092 Cagra.0568s0166 Cagra.3517s0034 Cagra.1671s0125 Cagra.6011s0007 Cagra.0114s0021 Cagra.0824s0110
Cagra.2197s0044 Cagra.19940s0002 Cagra.16701s0001 Cagra.0926s0069 Cagra.4395s0096 Cagra.1246s0006 Cagra.13073s0001 Cagra.0917s0027 Cagra.0263s0015 Cagra.1968s0153 Cagra.3517s0041 Cagra.1986s0005 Cagra.2428s0003 Cagra.0612s0006 Cagra.6165s0002 Cagra.20893s0008 Cagra.5118s0030 Cagra.2236s0010 Cagra.2799s0003 Cagra.2238s0032 Cagra.2564s0011 Cagra.1194s0018 Cagra.2460s0025 Cagra.3501s0097 Cagra.3598s0005
Cagra.1968s0055 Cagra.2181s0011 Cagra.0917s0008 Cagra.4894s0002 Cagra.1995s0014 Cagra.7355s0002 Cagra.9801s0006 Cagra.3160s0002 Cagra.0050s0076 Cagra.6624s0002 Cagra.2154s0001 Cagra.0917s0024 Cagra.11446s0003 Cagra.10514s0001 Cagra.1561s0028 Cagra.1310s0014 Cagra.0993s0116 Cagra.6170s0014 Cagra.2420s0016 Cagra.0402s0039 Cagra.1671s0340 Cagra.2238s0025 Cagra.0202s0011 Cagra.9601s0001 Cagra.2519s0018
Cagra.2027s0002 Cagra.2281s0031 Cagra.0430s0041 Cagra.6197s0010 Cagra.2925s0028 Cagra.16199s0001 Cagra.4395s0114 Cagra.0834s0035 Cagra.2615s0001 Cagra.0139s0005 Cagra.1562s0014 Cagra.0450s0030 Cagra.0389s0013 Cagra.3706s0020 Cagra.1194s0065 Cagra.3675s0009 Cagra.1194s0007 Cagra.0239s0008 Cagra.4395s0041 Cagra.2552s0011 Cagra.2418s0020 Cagra.3651s0003 Cagra.0568s0107 Cagra.0568s0031 Cagra.0686s0016
Cagra.4247s0025 Cagra.4962s0005 Cagra.0686s0079 Cagra.0799s0001 Cagra.1725s0065 Cagra.0430s0006 Cagra.6594s0027 Cagra.2925s0022 Cagra.8333s0001 Cagra.8874s0009 Cagra.5525s0002 Cagra.2438s0044 Cagra.19084s0001 Cagra.27717s0001 Cagra.4031s0021 Cagra.2097s0009 Cagra.0664s0037 Cagra.7354s0002 Cagra.6400s0003 Cagra.0430s0051 Cagra.2350s0020 Cagra.0056s0030 Cagra.4845s0013 Cagra.1398s0038 Cagra.12924s0002
Cagra.0824s0038 Cagra.16435s0010 Cagra.3501s0148 Cagra.0248s0078 Cagra.2897s0010 Cagra.0796s0026 Cagra.2925s0036 Cagra.0483s0039 Cagra.4138s0004 Cagra.0631s0005 Cagra.1822s0055 Cagra.2961s0043 Cagra.1664s0003 Cagra.4306s0002 Cagra.0117s0006 Cagra.6745s0011 Cagra.0551s0056 Cagra.0666s0042 Cagra.2849s0011 Cagra.0594s0011 Cagra.0570s0021 Cagra.2093s0011 Cagra.5588s0023 Cagra.3706s0016 Cagra.13768s0011
Cagra.7623s0004 Cagra.1725s0066 Cagra.4006s0014 Cagra.1336s0004 Cagra.0824s0022 Cagra.0824s0065 Cagra.1757s0016 Cagra.6757s0005 Cagra.3467s0023 Cagra.1211s0006 Cagra.6652s0004 Cagra.1822s0074 Cagra.0154s0030 Cagra.3001s0002 Cagra.0050s0056 Cagra.4395s0161 Cagra.1561s0036 Cagra.1062s0054 Cagra.0381s0006 Cagra.0799s0084 Cagra.4694s0013 Cagra.1671s0027 Cagra.0917s0021 Cagra.0352s0022 Cagra.0751s0020
Cagra.3474s0001 Cagra.27554s0001 Cagra.10277s0005 Cagra.10399s0013 Cagra.2236s0006 Cagra.0484s0006 Cagra.0846s0027 Cagra.3744s0006 Cagra.13574s0002 Cagra.0876s0028 Cagra.1777s0004 Cagra.1642s0072 Cagra.2350s0033 Cagra.10726s0011 Cagra.2240s0047 Cagra.0380s0004 Cagra.4395s0189 Cagra.3501s0066 Cagra.1336s0017 Cagra.1777s0018 Cagra.2087s0002 Cagra.0090s0008 Cagra.0301s0094 Cagra.1629s0092 Cagra.1226s0084
Cagra.3467s0052 Cagra.1508s0133 Cagra.4538s0006 Cagra.3182s0002 Cagra.0495s0033 Cagra.0684s0004 Cagra.1742s0040 Cagra.0056s0010 Cagra.5647s0035 Cagra.5118s0012 Cagra.1183s0002 Cagra.0596s0027 Cagra.1671s0251 Cagra.1317s0007 Cagra.7865s0023 Cagra.5497s0017 Cagra.2440s0001 Cagra.1508s0034 Cagra.0562s0024 Cagra.0301s0088 Cagra.3675s0010 Cagra.3839s0008 Cagra.1655s0063 Cagra.1076s0001 Cagra.4456s0010
Cagra.0007s0075 Cagra.1659s0003 Cagra.2481s0002 Cagra.2179s0054 Cagra.2117s0075 Cagra.0255s0036 Cagra.2281s0025 Cagra.1725s0051 Cagra.5059s0002 Cagra.0578s0072 Cagra.0205s0007 Cagra.3474s0023 Cagra.1725s0018 Cagra.2836s0002 Cagra.1305s0023 Cagra.2622s0027 Cagra.1560s0002 Cagra.1884s0004 Cagra.3568s0002 Cagra.1157s0009 Cagra.5679s0001 Cagra.9781s0007 Cagra.0402s0032 Cagra.2356s0005 Cagra.2236s0040
Cagra.2350s0111 Cagra.1787s0005 Cagra.0380s0050 Cagra.3745s0025 Cagra.1696s0007 Cagra.1013s0013 Cagra.1561s0002 Cagra.4395s0160 Cagra.0562s0056 Cagra.7524s0003 Cagra.1642s0033 Cagra.3050s0002 Cagra.3501s0163 Cagra.0483s0056 Cagra.16219s0002 Cagra.0542s0011 Cagra.2281s0030 Cagra.1317s0043 Cagra.2438s0037 Cagra.0612s0092 Cagra.0993s0050 Cagra.9801s0016 Cagra.1561s0012 Cagra.0537s0003 Cagra.1618s0003
Cagra.2515s0005 Cagra.1952s0019 Cagra.0569s0014 Cagra.1655s0007 Cagra.1945s0014 Cagra.0084s0059 Cagra.0056s0015 Cagra.1013s0034 Cagra.0134s0010 Cagra.14373s0001 Cagra.1968s0034 Cagra.5249s0009 Cagra.1742s0051 Cagra.1671s0378 Cagra.1777s0043 Cagra.1043s0033 Cagra.13768s0006 Cagra.6788s0009 Cagra.4395s0195 Cagra.1361s0001 Cagra.3793s0011 Cagra.15036s0053 Cagra.2515s0056 Cagra.3346s0006 Cagra.1772s0005
Cagra.4395s0180 Cagra.14982s0005 Cagra.0925s0008 Cagra.3517s0045 Cagra.0493s0011 Cagra.4239s0006 Cagra.0691s0006 Cagra.6845s0015 Cagra.16459s0001 Cagra.1085s0042 Cagra.0534s0015 Cagra.8967s0012 Cagra.1310s0008 Cagra.1085s0016 Cagra.4491s0009 Cagra.8085s0006 Cagra.17733s0002 Cagra.6942s0009 Cagra.4290s0017 Cagra.1561s0068 Cagra.15822s0017 Cagra.1954s0019 Cagra.0288s0010 Cagra.1961s0002 Cagra.3166s0072
Cagra.0228s0053 Cagra.3674s0001 Cagra.4169s0007 Cagra.25917s0005 Cagra.1305s0008 Cagra.0686s0006 Cagra.17504s0001 Cagra.0860s0012 Cagra.4395s0216 Cagra.0550s0002 Cagra.1561s0029 Cagra.5249s0014 Cagra.0495s0066 Cagra.1451s0002 Cagra.1013s0031 Cagra.0570s0017 Cagra.0769s0007 Cagra.2848s0015 Cagra.3542s0015 Cagra.8111s0008 Cagra.0808s0012 Cagra.2438s0036 Cagra.1961s0068 Cagra.1361s0058 Cagra.3807s0021
Cagra.0698s0029 Cagra.3806s0001 Cagra.7865s0012 Cagra.19323s0001 Cagra.1085s0076 Cagra.0690s0001 Cagra.1744s0004 Cagra.2175s0028 Cagra.2494s0001 Cagra.4395s0217 Cagra.19576s0003 Cagra.1365s0105 Cagra.5414s0042 Cagra.8111s0010 Cagra.1629s0069 Cagra.0301s0083 Cagra.2098s0028 Cagra.14923s0001 Cagra.0114s0056 Cagra.2252s0009 Cagra.0812s0026 Cagra.0701s0029 Cagra.19733s0001 Cagra.6891s0005 Cagra.1671s0374
Cagra.1595s0004 Cagra.1336s0012 Cagra.0402s0077 Cagra.1772s0022 Cagra.0158s0002 Cagra.1232s0012 Cagra.13025s0002 Cagra.0448s0034 Cagra.0796s0013 Cagra.4085s0002 Cagra.1183s0005 Cagra.1062s0053 Cagra.4326s0010 Cagra.4694s0004 Cagra.0114s0068 Cagra.7309s0005 Cagra.0568s0223 Cagra.13923s0007 Cagra.5954s0010 Cagra.0562s0020 Cagra.1889s0004 Cagra.0567s0014 Cagra.1225s0063 Cagra.4191s0001 Cagra.24005s0001
Cagra.7974s0010 Cagra.2776s0021 Cagra.1750s0004 Cagra.1365s0113 Cagra.0003s0013 Cagra.12428s0014 Cagra.1637s0003 Cagra.10420s0001 Cagra.0248s0086 Cagra.1772s0019 Cagra.0316s0083 Cagra.0277s0018 Cagra.2848s0074 Cagra.1189s0003 Cagra.13099s0001 Cagra.0799s0004 Cagra.6066s0003 Cagra.0239s0072 Cagra.0535s0006 Cagra.7352s0010 Cagra.1225s0037 Cagra.0239s0076 Cagra.1629s0078 Cagra.0568s0009 Cagra.1317s0082
Cagra.1742s0050 Cagra.0391s0009 Cagra.2093s0001 Cagra.2350s0049 Cagra.4326s0011 Cagra.1725s0050 Cagra.4456s0004 Cagra.1517s0028 Cagra.0635s0048 Cagra.1889s0015 Cagra.2636s0016 Cagra.21079s0001 Cagra.1777s0021 Cagra.0027s0008 Cagra.0149s0008 Cagra.2235s0006 Cagra.3641s0011 Cagra.0985s0003 Cagra.0202s0002 Cagra.0683s0009 Cagra.0084s0084 Cagra.2252s0010 Cagra.0686s0018 Cagra.0578s0006 Cagra.1744s0011
Cagra.0792s0005 Cagra.0993s0096 Cagra.4739s0003 Cagra.1504s0053 Cagra.4456s0018 Cagra.0114s0058 Cagra.6677s0009 Cagra.8024s0011 Cagra.0779s0003 Cagra.0402s0034 Cagra.1365s0120 Cagra.3527s0023 Cagra.25917s0010 Cagra.0239s0063 Cagra.6327s0001 Cagra.2774s0007 Cagra.0133s0052 Cagra.1671s0138 Cagra.2248s0022 Cagra.1300s0004 Cagra.6254s0005 Cagra.4553s0019 Cagra.1390s0029 Cagra.1561s0005 Cagra.8085s0008
Cagra.0050s0073 Cagra.1504s0055 Cagra.4894s0015 Cagra.1383s0038 Cagra.1085s0052 Cagra.1876s0011 Cagra.0925s0006 Cagra.3166s0013 Cagra.0649s0002 Cagra.1968s0146 Cagra.1365s0109 Cagra.0608s0006 Cagra.0578s0051 Cagra.15036s0011 Cagra.6943s0031 Cagra.1317s0008 Cagra.6571s0008 Cagra.0799s0114 Cagra.0596s0055 Cagra.1670s0013 Cagra.1876s0008 Cagra.12562s0005 Cagra.22296s0001 Cagra.0338s0001 Cagra.0925s0044
Cagra.1225s0109 Cagra.2231s0013 Cagra.2175s0012 Cagra.1504s0026 Cagra.0380s0029 Cagra.6372s0012 Cagra.16943s0001 Cagra.18315s0008 Cagra.1398s0019 Cagra.4622s0004 Cagra.2097s0025 Cagra.1398s0003 Cagra.1264s0012 Cagra.0876s0012 Cagra.2848s0039 Cagra.0562s0002 Cagra.5497s0013 Cagra.2098s0066 Cagra.0218s0007 Cagra.2238s0055 Cagra.15036s0065 Cagra.12385s0004 Cagra.2515s0035 Cagra.1398s0030 Cagra.22881s0001
Cagra.6160s0003 Cagra.1681s0046 Cagra.10840s0014 Cagra.4138s0039 Cagra.1757s0006 Cagra.13360s0003 Cagra.1671s0107 Cagra.5224s0008 Cagra.1194s0020 Cagra.1891s0017 Cagra.0402s0048 Cagra.3954s0033 Cagra.0569s0012 Cagra.16435s0004 Cagra.2460s0038 Cagra.1111s0004 Cagra.0566s0003 Cagra.1597s0006 Cagra.0404s0004 Cagra.4395s0200 Cagra.6019s0005 Cagra.14503s0003 Cagra.4235s0005 Cagra.1383s0052 Cagra.15822s0006
Cagra.1952s0034 Cagra.3763s0002 Cagra.7865s0024 Cagra.2407s0003 Cagra.5860s0001 Cagra.0860s0027 Cagra.3501s0038 Cagra.2637s0001 Cagra.1670s0007 Cagra.3744s0001 Cagra.2527s0003 Cagra.1433s0007 Cagra.1189s0013 Cagra.0288s0001 Cagra.5641s0032 Cagra.1372s0024 Cagra.1261s0028 Cagra.0228s0057 Cagra.0133s0074 Cagra.9070s0003 Cagra.2954s0009 Cagra.2925s0009 Cagra.4396s0041 Cagra.0301s0040 Cagra.0133s0082
Cagra.0578s0019 Cagra.0007s0005 Cagra.0562s0004 Cagra.4237s0011 Cagra.2468s0006 Cagra.1562s0001 Cagra.0537s0017 Cagra.25489s0008 Cagra.0147s0024 Cagra.0104s0022 Cagra.1671s0330 Cagra.2098s0049 Cagra.0568s0006 Cagra.5641s0020 Cagra.1125s0002 Cagra.4396s0060 Cagra.1508s0136 Cagra.1642s0051 Cagra.0612s0021 Cagra.1194s0050 Cagra.0026s0058 Cagra.3957s0010 Cagra.2098s0080 Cagra.3501s0050 Cagra.14982s0003
Cagra.1508s0082 Cagra.0277s0016 Cagra.5249s0003 Cagra.1097s0009 Cagra.6952s0006 Cagra.4093s0026 Cagra.20132s0009 Cagra.4290s0011 Cagra.0133s0028 Cagra.0084s0075 Cagra.9217s0021 Cagra.0537s0020 Cagra.0596s0045 Cagra.2098s0048 Cagra.13025s0003 Cagra.2236s0017 Cagra.1757s0007 Cagra.0456s0003 Cagra.0664s0027 Cagra.0179s0015 Cagra.1472s0009 Cagra.0684s0040 Cagra.0562s0027 Cagra.4909s0034 Cagra.1361s0029
Cagra.4395s0069 Cagra.2968s0010 Cagra.2117s0026 Cagra.4909s0014 Cagra.1372s0011 Cagra.3356s0017 Cagra.0701s0008 Cagra.1841s0004 Cagra.0026s0003 Cagra.7167s0001 Cagra.0027s0003 Cagra.3474s0016 Cagra.3678s0003 Cagra.12398s0004 Cagra.3517s0050 Cagra.6942s0006 Cagra.0802s0008 Cagra.1671s0213 Cagra.3206s0001 Cagra.0448s0049 Cagra.1561s0001 Cagra.17175s0001 Cagra.2238s0042 Cagra.5641s0017 Cagra.7055s0004
Cagra.5414s0064 Cagra.0605s0081 Cagra.6952s0019 Cagra.0998s0009 Cagra.1917s0003 Cagra.1194s0031 Cagra.1033s0004 Cagra.2622s0028 Cagra.0542s0030 Cagra.0380s0006 Cagra.0402s0055
